One subsystem of 16bestgem Heterosigma akashiwo, a genome-scale metabolic model of Heterosigma akashiwo: 7 reactions and 29 genes.

1. (S)-Malate hydro-lyase
   (S)-malate <=> fumarate + H2O  (cytosol)
   Genes: (H_akashiwo_Contig469_15_1 and H_akashiwo_Contig498_3_1 and H_akashiwo_Contig498_3_2) or (H_akashiwo_Contig606_12_1) or (H_akashiwo_Contig398_2_1 and H_akashiwo_Contig398_12_1)

2. RXN-14971
   an electron-transfer quinone + succinate <=> an electron-transfer quinol + fumarate  (cytosol)
   Genes: (H_akashiwo_Contig214_15_1 and H_akashiwo_Contig1191_1_1) or (H_akashiwo_Contig948_3_1) or (H_akashiwo_Contig226_10_1 and H_akashiwo_Contig286_12_1) or (H_akashiwo_Contig1926_2_1) or (H_akashiwo_Contig13_39_1) or (H_akashiwo_Contig1191_1_1)

3. IDH (ambiguous)
   D-threo-isocitrate + NADP+ <=> 2-oxoglutarate + CO2 + NADPH  (cytosol)
   Genes: H_akashiwo_Contig22_42_1

4. 2-oxoglutarate dehydrogenase complex
   2-oxoglutarate + CoA + NAD+ => succinyl-CoA + CO2 + NADH  (cytosol)
   Genes: (H_akashiwo_Contig8_9_2) or (H_akashiwo_Contig1897_3_1 and H_akashiwo_Contig1935_4_1) or (H_akashiwo_Contig192_26_1) or (H_akashiwo_Contig1072_3_1)

5. Succinate:CoA ligase (ADP-forming)
   succinate + CoA + ATP <=> succinyl-CoA + ADP + phosphate  (cytosol)
   Genes: (H_akashiwo_Contig861_1_1 and H_akashiwo_Contig790_22_1) or (H_akashiwo_Contig861_2_1 and H_akashiwo_Contig790_20_1)

6. (S)-malate:NAD+ oxidoreductase
   (S)-malate + NAD+ <=> oxaloacetate + NADH + H+  (cytosol)
   Genes: (H_akashiwo_Contig12_69_1) or (H_akashiwo_Contig51_35_1)

7. Citrate oxaloacetate-lyase ((pro-3S)-CH2COO- -> acetyl-CoA)
   acetyl-CoA + H2O + oxaloacetate => citrate + CoA + H+  (cytosol)
   Genes: (H_akashiwo_Contig312_18_1) or (H_akashiwo_Contig3581_9_1) or (H_akashiwo_Contig1363_6_1) or (H_akashiwo_Contig1363_9_1)

Genes: H_akashiwo_Contig8_9_2, H_akashiwo_Contig1897_3_1, H_akashiwo_Contig1935_4_1, H_akashiwo_Contig192_26_1, H_akashiwo_Contig1072_3_1, H_akashiwo_Contig312_18_1, H_akashiwo_Contig3581_9_1, H_akashiwo_Contig1363_6_1, H_akashiwo_Contig1363_9_1, H_akashiwo_Contig469_15_1, H_akashiwo_Contig498_3_1, H_akashiwo_Contig498_3_2, H_akashiwo_Contig606_12_1, H_akashiwo_Contig398_2_1, H_akashiwo_Contig398_12_1, H_akashiwo_Contig22_42_1, H_akashiwo_Contig12_69_1, H_akashiwo_Contig51_35_1, H_akashiwo_Contig214_15_1, H_akashiwo_Contig1191_1_1, H_akashiwo_Contig948_3_1, H_akashiwo_Contig226_10_1, H_akashiwo_Contig286_12_1, H_akashiwo_Contig1926_2_1, H_akashiwo_Contig13_39_1, H_akashiwo_Contig861_1_1, H_akashiwo_Contig790_22_1, H_akashiwo_Contig861_2_1, H_akashiwo_Contig790_20_1

Subsystem: TCA cycle I (prokaryotic)